# RNA processing > organelle machinery > ribonuclease activities > exo-/endoribonuclease (RNase J)

Organism: Avicennia marina
Source: MapMan bin assignment (PLAZA 5.0)

Genes assigned to this bin (1):
- MSTRG.22907

Identifier: 16.11.1.4
Parent bin: RNA processing > organelle machinery > ribonuclease activities
